A KEGG organism pathway
Organism: Chryseobacterium cucumeris (Prokaryotes > Bacteria > Bacteroidota > Chryseobacterium)
Genes are placed on KEGG's reference pathway by orthology. The organism may not use every step.
Only part of this genome's gene assignments is listed here.

## Genes
* ruvC (JNG87_02920): crossover junction endodeoxyribonuclease RuvC [K01159; EC 3.1.21.10]
* dnaB (JNG87_03505): replicative DNA helicase [K02314; EC 5.6.2.3]
* polA (JNG87_08000): DNA polymerase I [K02335; EC 2.7.7.7]
* dnaN (JNG87_15765): DNA polymerase III subunit beta [K02338; EC 2.7.7.7]
* holA (JNG87_09885): DNA polymerase III subunit delta [K02340; EC 2.7.7.7]
* JNG87_00730: 3'-5' exonuclease [K02342; EC 2.7.7.7]
* dnaX (JNG87_06940): DNA polymerase III subunit gamma/tau [K02343; EC 2.7.7.7]
* ssb (JNG87_20550): single-strand DNA-binding protein [K03111]
* ruvB (JNG87_02350): holliday junction DNA helicase RuvB [K03551; EC 5.6.2.4]
* recA (JNG87_01565): recombination protein RecA [K03553]
* recO (JNG87_08905): DNA repair protein RecO (recombination protein O) [K03584]
* recG (JNG87_08865): ATP-dependent DNA helicase RecG [K03655; EC 5.6.2.4]
* priA (JNG87_10965): primosomal protein N' (replication factor Y) (superfamily II helicase) [K04066; EC 5.6.2.4]
* recJ (JNG87_20765): single-stranded-DNA-specific exonuclease [K07462; EC 3.1.-.-]

Name of this pathway: Homologous recombination - Chryseobacterium cucumeris
KEGG pathway ccuc03440
Class: Genetic Information Processing > Replication and repair

Homologous recombination (HR) is essential for the accurate repair of DNA double-strand breaks (DSBs), potentially lethal lesions. HR takes place in the late S-G2 phase of the cell cycle and involves the generation of a single-stranded region of DNA, followed by strand invasion, formation of a Holliday junction, DNA synthesis using the intact strand as a template, branch migration and resolution. It is investigated that RecA/Rad51 family proteins play a central role. The breast cancer susceptibility protein Brca2 and the RecQ helicase BLM (Bloom syndrome mutated) are tumor suppressors that maintain genome integrity, at least in part, through HR.
